Pyridoxal 5'-phosphate biosynthesis in Arcanobacterium haemolyticum DSM 20595

Class: Cofactor biosynthesis. Proteins placed by automatic annotation (unreviewed entries).

Member: pyridoxal 5'-phosphate synthase (glutamine hydrolyzing) (EC 4.3.3.6). Genes: pdxS (Arch_1141, D7BPK5)
  aldehydo-D-ribose 5-phosphate + D-glyceraldehyde 3-phosphate + L-glutamine = pyridoxal 5'-phosphate + L-glutamate + phosphate + 3 H2O + H(+) [RHEA:31507]
